Galactose metabolism in Flexilinea flocculi

Class: Carbohydrate metabolism. Proteins placed by automatic annotation (unreviewed entries).

Member: UDP-glucose 4-epimerase (EC 5.1.3.2). Genes: ATC1_11263 (A0A0K8PB09)
  UDP-alpha-D-glucose = UDP-alpha-D-galactose [RHEA:22168]
